Fatty acids biosynthesis in Candidatus Bathyarchaeota archaeon

Genome GCA_020344435.1 (Other_Archaea); 3 of 15 orthologous groups present.

- PaaJ, Acetyl-CoA acetyltransferase (COG0183; EC 2.3.1.9): JSW53_01025 (UCC33618.1, 390 aa), JSW53_02725 (UCC33934.1, 399 aa), JSW53_06090 (UCC33332.1, 385 aa)
  2 acetyl-CoA = acetoacetyl-CoA + CoA
- CaiD, Enoyl-CoA hydratase/carnithine racemase (COG1024; EC 4.2.1.17;EC 4.2.1.149): JSW53_02415 (UCC33876.1, 131 aa), JSW53_03215 (UCC34022.1, 119 aa), JSW53_06085 (UCC33331.1, 238 aa)
  (1) a 4-saturated-(3S)-3-hydroxyacyl-CoA = a (3E)-enoyl-CoA + H2O. (2) a (3S)-3-hydroxyacyl-CoA = a (2E)-enoyl-CoA + H2O; (R)-carnitinyl-CoA = crotonobetainyl-CoA + H2O
- CaiA, Acyl-CoA dehydrogenase (COG1960; EC 1.3.99.-): JSW53_00490 (UCC33520.1, 508 aa), JSW53_01085 (UCC33629.1, 384 aa), JSW53_06625 (UCC33430.1, 432 aa)
Not found in this genome: AccA (COG0825), AccB (COG0511), AccC (COG0439), AccD (COG0777), FabD (COG0331), FabH (COG0332), FabG (COG1028), FabA (COG0764), FabI (COG0623), FabB (COG0304), FadB (COG1250), AcpP (COG0236)
